Cell cycle organisation > organelle division > mitochondrion and peroxisome division > mitochondrial fission factor (NETWORK/ELM1)
Carica papaya, MapMan bin assignment (PLAZA 5.0)

Identifier: 13.6.2.4
Parent bin: Cell cycle organisation > organelle division > mitochondrion and peroxisome division

Genes assigned to this bin (2):
- Cpa.g.sc104.92
- Cpa.g.sc195.17
